Hexose metabolism in Kitasatospora cineracea

Class: Carbohydrate metabolism. Proteins placed by automatic annotation (unreviewed entries).

Member: aldose 1-epimerase (EC 5.1.3.3). Genes: EDD38_6962 (A0A3N4R504), EDD38_6666 (A0A3N4RDR8), EDD38_3940 (A0A3N4RX78)
  alpha-D-glucose = beta-D-glucose [RHEA:10264]
